AGORA2 Candidatus Nitrososphaera gargensis Ga9 2: Glycerophospholipid metabolism
Organism: Candidatus Nitrososphaera gargensis Ga9 2
65 reactions and 10 genes.

- S-Adenosyl-L-homocysteine + H2O → Adenine + S-Ribosyl-L-homocysteine in the cytosol. S-adenosylhomocysteine nucleosidase (EC 3.2.2.9), no gene assigned.
- ATP + Choline → ADP + choline phosphate(1-) + H+ in the cytosol. Choline Kinase (EC 2.7.1.32), encoded by g.238840.CDS.1251. Rhea 12840; KEGG R01021; MetaNetX MNXR96702.
- ATP + Glycerol → ADP + Glycerol 3-phosphate + H+ in the cytosol. Glycerol Kinase (EC 2.7.1.30), no gene assigned. Rhea 21647; KEGG R00847; MetaNetX MNXR100348.
- Glycerol 3-phosphate + NAD+ ⇌ Dihydroxyacetone phosphate + H+ + NADH in the cytosol. Glycerol-3-Phosphate Dehydrogenase (NAD) (EC 1.1.1.94), no gene assigned. MetaNetX MNXR2438.
- Dihydroxyacetone phosphate + H2O → glycerone + phosphate in the cytosol. Alkaline Phosphatase (EC 3.1.3.1), encoded by g.238840.CDS.1223 or g.238840.CDS.1057 or g.238840.CDS.3040 or g.238840.CDS.119 or g.238840.CDS.3189 or g.238840.CDS.3435 or g.238840.CDS.974. MetaNetX MNXR662.
- 2-trans,6-trans,10-trans-geranylgeranyl diphosphate(3-) + Glycerol 3-phosphate → (S)-3-O-geranylgeranylglyceryl phosphate + Diphosphate in the cytosol. GGGPS, no gene assigned.
- 2-trans,6-trans,10-trans-geranylgeranyl diphosphate(3-) + (S)-3-O-geranylgeranylglyceryl phosphate → Digeranylgeranylglyceryl phosphate + Diphosphate in the cytosol. DGGGPS, no gene assigned.
- CTP + Digeranylgeranylglyceryl phosphate + H+ → CDP-2,3-digeranylgeranyl-sn-glycerol + Diphosphate in the cytosol. CDGGGS, no gene assigned.
- CDP-2,3-digeranylgeranyl-sn-glycerol + myo-inositol → CMP + 2,3-di-O-geranyl-sn-glycero-1-phospho-myo-inositol + H+ in the cytosol. CDGGIPT, no gene assigned.
- 2,3-di-O-geranyl-sn-glycero-1-phospho-myo-inositol + 8 H+ + 8 NADPH → 2,3-O-phytanyl-sn-glycero-1-phospho-myo-inositol + 8 NADP+ in the cytosol. ATIH, no gene assigned.
- CDP-1,2-didodecanoylglycerol + Glycerol 3-phosphate → CMP + H+ + Phosphatidylglycerophosphate (didodecanoyl, n-C12:0) in the cytosol. Phosphatidylglycerol synthase (n-C12:0) (EC 2.7.8.5), encoded by g.238840.CDS.1726. MetaNetX MNXR69692.
- CDP-1,2-ditetradecanoylglycerol + Glycerol 3-phosphate → CMP + H+ + Phosphatidylglycerophosphate (ditetradecanoyl, n-C14:0) in the cytosol. Phosphatidylglycerol synthase (n-C14:0) (EC 2.7.8.5), encoded by g.238840.CDS.1726. MetaNetX MNXR69693.
- CDP-1,2-ditetradec-7-enoylglycerol + Glycerol 3-phosphate → CMP + H+ + Phosphatidylglycerophosphate (ditetradec-7-enoyl, n-C14:1) in the cytosol. Phosphatidylglycerol synthase (n-C14:1) (EC 2.7.8.5), encoded by g.238840.CDS.1726. MetaNetX MNXR69694.
- CDP-1,2-dihexadecanoylglycerol + Glycerol 3-phosphate → CMP + H+ + Phosphatidylglycerophosphate (dihexadecanoyl, n-C16:0) in the cytosol. Phosphatidylglycerol synthase (n-C16:0) (EC 2.7.8.5), encoded by g.238840.CDS.1726. MetaNetX MNXR69695.
- CDP-1,2-dihexadec-9-enoylglycerol + Glycerol 3-phosphate → CMP + H+ + Phosphatidylglycerophosphate (dihexadec-9-enoyl, n-C16:1) in the cytosol. Phosphatidylglycerol synthase (n-C16:1) (EC 2.7.8.5), encoded by g.238840.CDS.1726. MetaNetX MNXR69697.
- CDP-1,2-dioctadecanoylglycerol + Glycerol 3-phosphate → CMP + H+ + Phosphatidylglycerophosphate (dioctadecanoyl, n-C18:0) in the cytosol. Phosphatidylglycerol synthase (n-C18:0) (EC 2.7.8.5), encoded by g.238840.CDS.1726. MetaNetX MNXR69698.
- CDP-1,2-dioctadec-11-enoylglycerol + Glycerol 3-phosphate → CMP + H+ + Phosphatidylglycerophosphate (dioctadec-11-enoyl, n-C18:1) in the cytosol. Phosphatidylglycerol synthase (n-C18:1) (EC 2.7.8.5), encoded by g.238840.CDS.1726. MetaNetX MNXR69699.
- CDP-1,2-dianteisopentadecanoylglycerol (12-methyl-tetradecanoyl, anteiso-C15) + Glycerol 3-phosphate → CMP + H+ + Phosphatidylglycerophosphate (12-methyl-tetradecanoyl, anteiso-C15) in the cytosol. anteisopentadecanoyl-CDPdiacylglycerolsn-glycerol-3-phosphate 3-phosphatidyltransferase (EC 2.7.8.5), encoded by g.238840.CDS.1726. MetaNetX MNXR28720.
- CDP-1,2-dianteisoheptadecanoylglycerol (14-methyl-hexadecanoyl, anteiso-C17) + Glycerol 3-phosphate → CMP + H+ + Phosphatidylglycerophosphate (14-methyl-hexadecanoyl, anteiso-C17) in the cytosol. anteisoheptadecanoyl-CDPdiacylglycerolsn-glycerol-3-phosphate 3-phosphatidyltransferase (EC 2.7.8.5), encoded by g.238840.CDS.1726. MetaNetX MNXR28717.
- CDP-1,2-diisotetradecanoylglycerol (12-methyl-tridecanoyl, iso-C14) + Glycerol 3-phosphate → CMP + H+ + Phosphatidylglycerophosphate (12-methyltridecanoyl, iso-C14) in the cytosol. isotetradecanoyl-CDPdiacylglycerolsn-glycerol-3-phosphate 3-phosphatidyltransferase (EC 2.7.8.5), encoded by g.238840.CDS.1726. MetaNetX MNXR28718.
- CDP-1,2-diisopentadecanoylglycerol (13-methyl-tetradecanoyl, iso-C15) + Glycerol 3-phosphate → CMP + H+ + Phosphatidylglycerophosphate (13-methyltetradecanoyl, iso-C15) in the cytosol. isopentadecanoyl-CDPdiacylglycerolsn-glycerol-3-phosphate 3-phosphatidyltransferase (EC 2.7.8.5), encoded by g.238840.CDS.1726. MetaNetX MNXR28719.
- CDP-1,2-diisohexadecanoylglycerol (14-methyl-pentadecanoyl, iso-C16) + Glycerol 3-phosphate → CMP + H+ + Phosphatidylglycerophosphate (14-methylpentadecanoyl, iso-C16) in the cytosol. isohexadecanoyl-CDPdiacylglycerolsn-glycerol-3-phosphate 3-phosphatidyltransferase (EC 2.7.8.5), encoded by g.238840.CDS.1726. MetaNetX MNXR28721.
- CDP-1,2-diisoheptadecanoylglycerol (15-methyl-hexadecanoyl, iso-C17) + Glycerol 3-phosphate → CMP + H+ + Phosphatidylglycerophosphate (15-methyl-hexadecanoyl, iso-C17) in the cytosol. isoheptadecanoyl-CDPdiacylglycerolsn-glycerol-3-phosphate 3-phosphatidyltransferase (EC 2.7.8.5), encoded by g.238840.CDS.1726. MetaNetX MNXR28716.
- 1-acyl-sn-glycerol 3-phosphate(2-) + H2O → laurate + Glycerol 3-phosphate + H+ in the cytosol. Lysophospholipase L1 (2-acylglycerophosphotidate, n-C12:0) (EC 3.1.1.5), encoded by g.238840.CDS.2376. MetaNetX MNXR3269.
- 1-tetradecanoyl-sn-glycerol 3-phosphate + H2O → Glycerol 3-phosphate + H+ + tetradecanoate (n-C14:0) in the cytosol. Lysophospholipase L1 (2-acylglycerophosphotidate, n-C14:0) (EC 3.1.1.5), encoded by g.238840.CDS.2376. MetaNetX MNXR3270.
- 1-tetradec-7-enoyl-sn-glycerol 3-phosphate + H2O → Glycerol 3-phosphate + H+ + tetradecenoate (n-C14:1) in the cytosol. Lysophospholipase L1 (2-acylglycerophosphotidate, n-C14:1) (EC 3.1.1.5), encoded by g.238840.CDS.2376. MetaNetX MNXR69333.
- 1-hexadecanoyl-sn-glycerol 3-phosphate + H2O → Glycerol 3-phosphate + H+ + Hexadecanoate (n-C16:0) in the cytosol. Lysophospholipase L1 (2-acylglycerophosphotidate, n-C16:0) (EC 3.1.1.5), encoded by g.238840.CDS.2376. MetaNetX MNXR69334.
- 1-hexadec-9-enoyl-sn-glycerol 3-phosphate + H2O → Glycerol 3-phosphate + H+ + Hexadecenoate (n-C16:1) in the cytosol. Lysophospholipase L1 (2-acylglycerophosphotidate, n-C16:1) (EC 3.1.1.5), encoded by g.238840.CDS.2376. MetaNetX MNXR80380.
- 1-octadecanoyl-sn-glycerol 3-phosphate + H2O → Glycerol 3-phosphate + H+ + octadecanoate (n-C18:0) in the cytosol. Lysophospholipase L1 (2-acylglycerophosphotidate, n-C18:0) (EC 3.1.1.5), encoded by g.238840.CDS.2376. MetaNetX MNXR69336.
- 1-octadec-11-enoyl-sn-glycerol 3-phosphate + H2O → Glycerol 3-phosphate + H+ + octadecenoate (n-C18:1) in the cytosol. Lysophospholipase L1 (2-acylglycerophosphotidate, n-C18:1) (EC 3.1.1.5), encoded by g.238840.CDS.2376. MetaNetX MNXR69337.
- 1-Acyl-sn-glycero-3-phosphoethanolamine (n-C12:0) + H2O → laurate + sn-Glycero-3-phosphoethanolamine + H+ in the cytosol. Lysophospholipase L1 (2-acylglycerophosphoethanolamine, n-C12:0) (EC 3.1.1.5), encoded by g.238840.CDS.2376. MetaNetX MNXR94194.
- 1-Acyl-sn-glycero-3-phosphoethanolamine (n-C14:0) + H2O → sn-Glycero-3-phosphoethanolamine + H+ + tetradecanoate (n-C14:0) in the cytosol. Lysophospholipase L1 (2-acylglycerophosphoethanolamine, n-C14:0) (EC 3.1.1.5), encoded by g.238840.CDS.2376. MetaNetX MNXR3277.
- 1-Acyl-sn-glycero-3-phosphoethanolamine (n-C14:1) + H2O → sn-Glycero-3-phosphoethanolamine + H+ + tetradecenoate (n-C14:1) in the cytosol. Lysophospholipase L1 (2-acylglycerophosphoethanolamine, n-C14:1) (EC 3.1.1.5), encoded by g.238840.CDS.2376. MetaNetX MNXR94195.
- 1-Acyl-sn-glycero-3-phosphoethanolamine (n-C16:0) + H2O → sn-Glycero-3-phosphoethanolamine + H+ + Hexadecanoate (n-C16:0) in the cytosol. Lysophospholipase L1 (2-acylglycerophosphoethanolamine, n-C16:0) (EC 3.1.1.5), encoded by g.238840.CDS.2376. MetaNetX MNXR3279.
- 1-Acyl-sn-glycero-3-phosphoethanolamine (n-C16:1) + H2O → sn-Glycero-3-phosphoethanolamine + H+ + Hexadecenoate (n-C16:1) in the cytosol. Lysophospholipase L1 (2-acylglycerophosphoethanolamine, n-C16:1) (EC 3.1.1.5), encoded by g.238840.CDS.2376. MetaNetX MNXR94196.
- 1-Acyl-sn-glycero-3-phosphoethanolamine (n-C18:0) + H2O → sn-Glycero-3-phosphoethanolamine + H+ + octadecanoate (n-C18:0) in the cytosol. Lysophospholipase L1 (2-acylglycerophosphoethanolamine, n-C18:0) (EC 3.1.1.5), encoded by g.238840.CDS.2376. MetaNetX MNXR80382.
- 1-Acyl-sn-glycero-3-phosphoethanolamine (n-C18:1) + H2O → sn-Glycero-3-phosphoethanolamine + H+ + octadecenoate (n-C18:1) in the cytosol. Lysophospholipase L1 (2-acylglycerophosphoethanolamine, n-C18:1) (EC 3.1.1.5), encoded by g.238840.CDS.2376. MetaNetX MNXR80383.
- 1-Acyl-sn-glycero-3-phosphoglycerol (n-C12:0) + H2O → laurate + Glycerophosphoglycerol + H+ in the cytosol. Lysophospholipase L1 (2-acylglycerophosphoglycerol, n-C12:0) (EC 3.1.1.5), encoded by g.238840.CDS.2376. MetaNetX MNXR94197.
- 1-Acyl-sn-glycero-3-phosphoglycerol (n-C14:0) + H2O → Glycerophosphoglycerol + H+ + tetradecanoate (n-C14:0) in the cytosol. Lysophospholipase L1 (2-acylglycerophosphoglycerol, n-C14:0) (EC 3.1.1.5), encoded by g.238840.CDS.2376. MetaNetX MNXR94198.
- 1-Acyl-sn-glycero-3-phosphoglycerol (n-C14:1) + H2O → Glycerophosphoglycerol + H+ + tetradecenoate (n-C14:1) in the cytosol. Lysophospholipase L1 (2-acylglycerophosphoglycerol, n-C14:1) (EC 3.1.1.5), encoded by g.238840.CDS.2376. MetaNetX MNXR94199.
- 1-Acyl-sn-glycero-3-phosphoglycerol (n-C16:0) + H2O → Glycerophosphoglycerol + H+ + Hexadecanoate (n-C16:0) in the cytosol. Lysophospholipase L1 (2-acylglycerophosphoglycerol, n-C16:0) (EC 3.1.1.5), encoded by g.238840.CDS.2376. MetaNetX MNXR94200.
- 1-Acyl-sn-glycero-3-phosphoglycerol (n-C16:1) + H2O → Glycerophosphoglycerol + H+ + Hexadecenoate (n-C16:1) in the cytosol. Lysophospholipase L1 (2-acylglycerophosphoglycerol, n-C16:1) (EC 3.1.1.5), encoded by g.238840.CDS.2376. MetaNetX MNXR94201.
- 1-Acyl-sn-glycero-3-phosphoglycerol (n-C18:0) + H2O → Glycerophosphoglycerol + H+ + octadecanoate (n-C18:0) in the cytosol. Lysophospholipase L1 (2-acylglycerophosphoglycerol, n-C18:0) (EC 3.1.1.5), encoded by g.238840.CDS.2376. MetaNetX MNXR94202.
- 1-Acyl-sn-glycero-3-phosphoglycerol (n-C18:1) + H2O → Glycerophosphoglycerol + H+ + octadecenoate (n-C18:1) in the cytosol. Lysophospholipase L1 (2-acylglycerophosphoglycerol, n-C18:1) (EC 3.1.1.5), encoded by g.238840.CDS.2376. MetaNetX MNXR69346.
- 2-dodecanoyl-sn-glycerol 3-phosphate + H2O → laurate + Glycerol 3-phosphate + 2 H+ in the cytosol. Lysophospholipase L2 (2-acylglycerophosphotidate, n-C12:0) (EC 3.1.1.5), encoded by g.238840.CDS.2376. MetaNetX MNXR69347.
- 2-tetradecanoyl-sn-glycerol 3-phosphate + H2O → Glycerol 3-phosphate + 2 H+ + tetradecanoate (n-C14:0) in the cytosol. Lysophospholipase L2 (2-acylglycerophosphotidate, n-C14:0) (EC 3.1.1.5), encoded by g.238840.CDS.2376. MetaNetX MNXR69348.
- 2-tetradec-7-enoyl-sn-glycerol 3-phosphate + H2O → Glycerol 3-phosphate + 2 H+ + tetradecenoate (n-C14:1) in the cytosol. Lysophospholipase L2 (2-acylglycerophosphotidate, n-C14:1) (EC 3.1.1.5), encoded by g.238840.CDS.2376. MetaNetX MNXR69349.
- 2-hexadecanoyl-sn-glycerol 3-phosphate + H2O → Glycerol 3-phosphate + 2 H+ + Hexadecanoate (n-C16:0) in the cytosol. Lysophospholipase L2 (2-acylglycerophosphotidate, n-C16:0) (EC 3.1.1.5), encoded by g.238840.CDS.2376. MetaNetX MNXR83224.
- 2-hexadec-9-enoyl-sn-glycerol 3-phosphate + H2O → Glycerol 3-phosphate + 2 H+ + Hexadecenoate (n-C16:1) in the cytosol. Lysophospholipase L2 (2-acylglycerophosphotidate, n-C16:1) (EC 3.1.1.5), encoded by g.238840.CDS.2376. MetaNetX MNXR80385.
- 2-octadecanoyl-sn-glycerol 3-phosphate + H2O → Glycerol 3-phosphate + 2 H+ + octadecanoate (n-C18:0) in the cytosol. Lysophospholipase L2 (2-acylglycerophosphotidate, n-C18:0) (EC 3.1.1.5), encoded by g.238840.CDS.2376. MetaNetX MNXR83225.
- 2-octadec-11-enoyl-sn-glycerol 3-phosphate + H2O → Glycerol 3-phosphate + 2 H+ + octadecenoate (n-C18:1) in the cytosol. Lysophospholipase L2 (2-acylglycerophosphotidate, n-C18:1) (EC 3.1.1.5), encoded by g.238840.CDS.2376. MetaNetX MNXR69352.
- 2-Acyl-sn-glycero-3-phosphoethanolamine (n-C12:0) + H2O → laurate + sn-Glycero-3-phosphoethanolamine + H+ in the cytosol. Lysophospholipase L2 (2-acylglycerophosphoethanolamine, n-C12:0) (EC 3.1.1.5), encoded by g.238840.CDS.2376. MetaNetX MNXR94217.
- 2-Acyl-sn-glycero-3-phosphoethanolamine (n-C14:0) + H2O → sn-Glycero-3-phosphoethanolamine + H+ + tetradecanoate (n-C14:0) in the cytosol. Lysophospholipase L2 (2-acylglycerophosphoethanolamine, n-C14:0) (EC 3.1.1.5), encoded by g.238840.CDS.2376. MetaNetX MNXR3312.
- 2-Acyl-sn-glycero-3-phosphoethanolamine (n-C14:1) + H2O → sn-Glycero-3-phosphoethanolamine + H+ + tetradecenoate (n-C14:1) in the cytosol. Lysophospholipase L2 (2-acylglycerophosphoethanolamine, n-C14:1) (EC 3.1.1.5), encoded by g.238840.CDS.2376. MetaNetX MNXR94218.
- 2-Acyl-sn-glycero-3-phosphoethanolamine (n-C16:0) + H2O → sn-Glycero-3-phosphoethanolamine + H+ + Hexadecanoate (n-C16:0) in the cytosol. Lysophospholipase L2 (2-acylglycerophosphoethanolamine, n-C16:0) (EC 3.1.1.5), encoded by g.238840.CDS.2376. MetaNetX MNXR69370.
- 2-Acyl-sn-glycero-3-phosphoethanolamine (n-C16:1) + H2O → sn-Glycero-3-phosphoethanolamine + H+ + Hexadecenoate (n-C16:1) in the cytosol. Lysophospholipase L2 (2-acylglycerophosphoethanolamine, n-C16:1) (EC 3.1.1.5), encoded by g.238840.CDS.2376. MetaNetX MNXR94219.
- 2-Acyl-sn-glycero-3-phosphoethanolamine (n-C18:0) + H2O → sn-Glycero-3-phosphoethanolamine + H+ + octadecanoate (n-C18:0) in the cytosol. Lysophospholipase L2 (2-acylglycerophosphoethanolamine, n-C18:0) (EC 3.1.1.5), encoded by g.238840.CDS.2376. MetaNetX MNXR69371.
- 2-Acyl-sn-glycero-3-phosphoethanolamine (n-C18:1) + H2O → sn-Glycero-3-phosphoethanolamine + H+ + octadecenoate (n-C18:1) in the cytosol. Lysophospholipase L2 (2-acylglycerophosphoethanolamine, n-C18:1) (EC 3.1.1.5), encoded by g.238840.CDS.2376. MetaNetX MNXR94220.
- 2-Acyl-sn-glycero-3-phosphoglycerol (n-C12:0) + H2O → laurate + Glycerophosphoglycerol + H+ in the cytosol. Lysophospholipase L2 (2-acylglycerophosphoglycerol, n-C12:0) (EC 3.1.1.5), encoded by g.238840.CDS.2376. MetaNetX MNXR94221.
- 2-Acyl-sn-glycero-3-phosphoglycerol (n-C14:0) + H2O → Glycerophosphoglycerol + H+ + tetradecanoate (n-C14:0) in the cytosol. Lysophospholipase L2 (2-acylglycerophosphoglycerol, n-C14:0) (EC 3.1.1.5), encoded by g.238840.CDS.2376. MetaNetX MNXR94222.
- 2-Acyl-sn-glycero-3-phosphoglycerol (n-C14:1) + H2O → Glycerophosphoglycerol + H+ + tetradecenoate (n-C14:1) in the cytosol. Lysophospholipase L2 (2-acylglycerophosphoglycerol, n-C14:1) (EC 3.1.1.5), encoded by g.238840.CDS.2376. MetaNetX MNXR94223.
- 2-Acyl-sn-glycero-3-phosphoglycerol (n-C16:0) + H2O → Glycerophosphoglycerol + H+ + Hexadecanoate (n-C16:0) in the cytosol. Lysophospholipase L2 (2-acylglycerophosphoglycerol, n-C16:0) (EC 3.1.1.5), encoded by g.238840.CDS.2376. MetaNetX MNXR94224.
- 2-Acyl-sn-glycero-3-phosphoglycerol (n-C16:1) + H2O → Glycerophosphoglycerol + H+ + Hexadecenoate (n-C16:1) in the cytosol. Lysophospholipase L2 (2-acylglycerophosphoglycerol, n-C16:1) (EC 3.1.1.5), encoded by g.238840.CDS.2376. MetaNetX MNXR94225.
- 2-Acyl-sn-glycero-3-phosphoglycerol (n-C18:0) + H2O → Glycerophosphoglycerol + H+ + octadecanoate (n-C18:0) in the cytosol. Lysophospholipase L2 (2-acylglycerophosphoglycerol, n-C18:0) (EC 3.1.1.5), encoded by g.238840.CDS.2376. MetaNetX MNXR94226.
- 2-Acyl-sn-glycero-3-phosphoglycerol (n-C18:1) + H2O → Glycerophosphoglycerol + H+ + octadecenoate (n-C18:1) in the cytosol. Lysophospholipase L2 (2-acylglycerophosphoglycerol, n-C18:1) (EC 3.1.1.5), encoded by g.238840.CDS.2376. MetaNetX MNXR94227.